Citrate cycle (TCA cycle) - Macrococcus equi
KEGG pathway maeq00020
Organism: Macrococcus equi (Prokaryotes > Bacteria > Bacilli > Macrococcus)
Projected from a reference pathway through KEGG orthologs, so not all of it need apply to this organism.
Only part of this genome's gene assignments is listed here.
Class: Metabolism > Carbohydrate metabolism

[Citrate cycle, second carbon oxidation, 2-oxoglutarate => oxaloacetate (module M00011, complete in this genome)]
1. 2-Oxoglutarate + Enzyme N6-(lipoyl)lysine => [Dihydrolipoyllysine-residue succinyltransferase] S-succinyldihydrolipoyllysine. Reaction R00621 then R03316 or R01700.
2. [Dihydrolipoyllysine-residue succinyltransferase] S-succinyldihydrolipoyllysine <=> Succinyl-CoA + Enzyme N6-(dihydrolipoyl)lysine. Succinyl-CoA + Enzyme N6-(dihydrolipoyl)lysine <=> CoA + [Dihydrolipoyllysine-residue succinyltransferase] S-succinyldihydrolipoyllysine (R02570, EC 2.3.1.61). Catalysed by 2-oxoglutarate dehydrogenase E2 component (dihydrolipoamide succinyltransferase): odhB (ACMGE4_04630).
3. Enzyme N6-(dihydrolipoyl)lysine <=> Enzyme N6-(lipoyl)lysine. Enzyme N6-(dihydrolipoyl)lysine + NAD+ <=> Enzyme N6-(lipoyl)lysine + NADH + H+ (R07618, EC 1.8.1.4). Catalysed by dihydrolipoyl dehydrogenase: lpdA (ACMGE4_06510).
4. Succinyl-CoA <=> Succinate. ATP + Succinate + CoA <=> ADP + Orthophosphate + Succinyl-CoA (R00405, EC 6.2.1.5). Catalysed by succinyl-CoA synthetase alpha subunit: sucD (ACMGE4_05565); succinyl-CoA synthetase beta subunit: sucC (ACMGE4_05570).
5. Succinate <=> Fumarate. Quinone + Succinate <=> Hydroquinone + Fumarate (R02164, EC 1.3.5.1). Catalysed by succinate dehydrogenase flavoprotein subunit: sdhA (ACMGE4_03110); succinate dehydrogenase iron-sulfur subunit: sdhB (ACMGE4_03115); succinate dehydrogenase cytochrome b subunit: ACMGE4_03105.
6. Fumarate <=> (S)-Malate. (S)-Malate <=> Fumarate + H2O (R01082, EC 4.2.1.2). Catalysed by fumarate hydratase, class II: fumC (ACMGE4_01650).
7. (S)-Malate <=> Oxaloacetate. (S)-Malate + NAD+ <=> Oxaloacetate + NADH + H+ (R00342, EC 1.1.1.37). Catalysed by malate dehydrogenase: mdh (ACMGE4_02860).

[Citrate cycle, first carbon oxidation, oxaloacetate => 2-oxoglutarate (module M00010, complete in this genome)]
1. Oxaloacetate + Acetyl-CoA <=> Citrate. Reaction R00351.
2. Citrate <=> Isocitrate. Citrate <=> cis-Aconitate + H2O (R01325, EC 4.2.1.3). Catalysed by aconitate hydratase A / 2-methylisocitrate dehydratase: acnA (ACMGE4_04950). Then: Isocitrate <=> cis-Aconitate + H2O (R01900, EC 4.2.1.3). Catalysed by aconitate hydratase A / 2-methylisocitrate dehydratase: acnA. Alternatively: Citrate <=> Isocitrate (R01324, EC 4.2.1.3). Catalysed by aconitate hydratase A / 2-methylisocitrate dehydratase: acnA.
3. Isocitrate => 2-Oxoglutarate. Isocitrate + NADP+ <=> Oxalosuccinate + NADPH + H+ (R01899, EC 1.1.1.42). Catalysed by isocitrate dehydrogenase: icd (ACMGE4_02855). Then: Oxalosuccinate <=> 2-Oxoglutarate + CO2 (R00268, EC 1.1.1.42). Catalysed by isocitrate dehydrogenase: icd. Alternatively: Isocitrate + NADP+ <=> 2-Oxoglutarate + CO2 + NADPH + H+ (R00267, EC 1.1.1.42). Catalysed by isocitrate dehydrogenase: icd.

[Further reactions]
  Pyruvate + Thiamin diphosphate => 2-(alpha-Hydroxyethyl)thiamine diphosphate. Pyruvate + Thiamin diphosphate <=> 2-(alpha-Hydroxyethyl)thiamine diphosphate + CO2 (R00014, EC 1.2.4.1). Catalysed by pyruvate dehydrogenase E1 component subunit alpha: pdhA (ACMGE4_06525).
  2-(alpha-Hydroxyethyl)thiamine diphosphate + Enzyme N6-(lipoyl)lysine <=> [Dihydrolipoyllysine-residue acetyltransferase] S-acetyldihydrolipoyllysine + Thiamin diphosphate (R03270, EC 1.2.4.1). Catalysed by pyruvate dehydrogenase E1 component subunit alpha: pdhA.
  [Dihydrolipoyllysine-residue acetyltransferase] S-acetyldihydrolipoyllysine <=> Acetyl-CoA + Enzyme N6-(dihydrolipoyl)lysine. Acetyl-CoA + Enzyme N6-(dihydrolipoyl)lysine <=> CoA + [Dihydrolipoyllysine-residue acetyltransferase] S-acetyldihydrolipoyllysine (R02569, EC 2.3.1.12). Catalysed by pyruvate dehydrogenase E2 component (dihydrolipoyllysine-residue acetyltransferase): ACMGE4_06515.
  Oxaloacetate => Phosphoenolpyruvate. ATP + Oxaloacetate <=> ADP + Phosphoenolpyruvate + CO2 (R00341, EC 4.1.1.49). Catalysed by phosphoenolpyruvate carboxykinase (ATP): pckA (ACMGE4_01970).

[Modules complete in this genome]
  Citrate cycle, first carbon oxidation, oxaloacetate => 2-oxoglutarate (M00010)
  Citrate cycle, second carbon oxidation, 2-oxoglutarate => oxaloacetate (M00011)
  Gluconeogenesis, oxaloacetate => fructose-6P (M00003)
